Pathway: Thiamine metabolism - Coxiella endosymbiont of Amblyomma nuttalli
KEGG pathway ceno00730
Organism: Coxiella endosymbiont of Amblyomma nuttalli (Prokaryotes > Bacteria > other Gammaproteobacteria > Coxiella)
Genes are placed on KEGG's reference pathway by orthology. The organism may not use every step.
Class: Metabolism > Metabolism of cofactors and vitamins

## Thiamine biosynthesis, prokaryotes, AIR (+ DXP/tyrosine) => TMP/TPP (module M00127, partly present)
1. Sulfur-carrier protein => Adenylyl-[sulfur-carrier protein]. Reaction R07459. No gene is listed for this step.
2. Adenylyl-[sulfur-carrier protein] => Thiocarboxy-[sulfur-carrier protein]. Reaction R07461. No gene is listed for this step.
3. New starting compound: L-Tyrosine => Iminoglycine. Reaction R10246. No gene is listed for this step.
4. 1-Deoxy-D-xylulose 5-phosphate + Iminoglycine + Thiocarboxy-[sulfur-carrier protein] => 2-[(2R,5Z)-2-Carboxy-4-methylthiazol-5(2H)-ylidene]ethyl phosphate. 1-Deoxy-D-xylulose 5-phosphate + Iminoglycine + Thiocarboxy-[sulfur-carrier protein] <=> 2-[(2R,5Z)-2-Carboxy-4-methylthiazol-5(2H)-ylidene]ethyl phosphate + Sulfur-carrier protein + 2 H2O (R10247, EC 2.8.1.10). Catalysed by thiazole synthase: CEAn_00525.
5. 2-[(2R,5Z)-2-Carboxy-4-methylthiazol-5(2H)-ylidene]ethyl phosphate => 2-(2-Carboxy-4-methylthiazol-5-yl)ethyl phosphate. Reaction R09977. No gene is listed for this step.
6. New starting compound: Aminoimidazole ribotide => 4-Amino-2-methyl-5-(phosphooxymethyl)pyrimidine. Aminoimidazole ribotide + S-Adenosyl-L-methionine <=> 4-Amino-2-methyl-5-(phosphooxymethyl)pyrimidine + 5'-Deoxyadenosine + L-Methionine + Formate + CO (R03472, EC 4.1.99.17). Catalysed by phosphomethylpyrimidine synthase: CEAn_00528.
7. 4-Amino-2-methyl-5-(phosphooxymethyl)pyrimidine => 4-Amino-5-hydroxymethyl-2-methylpyrimidine diphosphate. ATP + 4-Amino-2-methyl-5-(phosphooxymethyl)pyrimidine <=> ADP + 4-Amino-5-hydroxymethyl-2-methylpyrimidine diphosphate (R04509, EC 2.7.4.7). Catalysed by hydroxymethylpyrimidine kinase / phosphomethylpyrimidine kinase / thiamine-phosphate diphosphorylase: CEAn_00524.
8. 4-Amino-5-hydroxymethyl-2-methylpyrimidine diphosphate + 2-(2-Carboxy-4-methylthiazol-5-yl)ethyl phosphate => Thiamin monophosphate. 4-Amino-5-hydroxymethyl-2-methylpyrimidine diphosphate + 2-(2-Carboxy-4-methylthiazol-5-yl)ethyl phosphate <=> Thiamin monophosphate + Diphosphate + CO2 (R10712, EC 2.5.1.3). Catalysed by hydroxymethylpyrimidine kinase / phosphomethylpyrimidine kinase / thiamine-phosphate diphosphorylase: CEAn_00524.
9. Thiamin monophosphate => Thiamin diphosphate. ATP + Thiamin monophosphate <=> ADP + Thiamin diphosphate (R00617, EC 2.7.4.16). Catalysed by thiamine-monophosphate kinase: CEAn_00144.

## Thiamine salvage pathway, HMP/HET => TMP (module M00899, partly present)
1. 5-(2-Hydroxyethyl)-4-methylthiazole => 4-Methyl-5-(2-phosphooxyethyl)thiazole. Reaction R04448. No gene is listed for this step.
2. New starting compound: 4-Amino-5-hydroxymethyl-2-methylpyrimidine => 4-Amino-2-methyl-5-(phosphooxymethyl)pyrimidine. ATP + 4-Amino-5-hydroxymethyl-2-methylpyrimidine <=> ADP + 4-Amino-2-methyl-5-(phosphooxymethyl)pyrimidine (R03471, EC 2.7.1.49). Catalysed by hydroxymethylpyrimidine kinase / phosphomethylpyrimidine kinase / thiamine-phosphate diphosphorylase: CEAn_00524.
3. 4-Amino-2-methyl-5-(phosphooxymethyl)pyrimidine => 4-Amino-5-hydroxymethyl-2-methylpyrimidine diphosphate. Reaction R04509 (CEAn_00524), as in step 7 of module M00127.
4. 4-Amino-5-hydroxymethyl-2-methylpyrimidine diphosphate + 4-Methyl-5-(2-phosphooxyethyl)thiazole => Thiamin monophosphate. 4-Amino-5-hydroxymethyl-2-methylpyrimidine diphosphate + 4-Methyl-5-(2-phosphooxyethyl)thiazole <=> Diphosphate + Thiamin monophosphate (R03223, EC 2.5.1.3). Catalysed by hydroxymethylpyrimidine kinase / phosphomethylpyrimidine kinase / thiamine-phosphate diphosphorylase: CEAn_00524.

## Further reactions
* Glycine => Iminoglycine. Glycine + Oxygen <=> Iminoglycine + Hydrogen peroxide (R07463, EC 1.4.3.19). Catalysed by glycine oxidase: CEAn_00527.
* Thiamin diphosphate => Thiamin triphosphate. Thiamin diphosphate + ADP <=> Thiamin triphosphate + AMP (R11319, EC 2.7.4.3). Catalysed by adenylate kinase: CEAn_00475.
* [Enzyme]-cysteine + L-Cysteine => [Enzyme]-S-sulfanylcysteine. [Enzyme]-cysteine + L-Cysteine <=> [Enzyme]-S-sulfanylcysteine + L-Alanine (R07460, EC 2.8.1.7). Catalysed by cysteine desulfurase: CEAn_00432.

## Compounds on the reference map, across all species
NAD+; Pyridoxal phosphate; Pyruvate; Glycine; Thiamin diphosphate; L-Tyrosine; L-Cysteine; D-Glyceraldehyde 3-phosphate; Thiamine; Thiamin monophosphate; 4-Amino-5-hydroxymethyl-2-methylpyrimidine; Thiamine acetic acid; Thiamin triphosphate; Aminoimidazole ribotide; 5-(2-Hydroxyethyl)-4-methylthiazole; 4-Methyl-5-(2-phosphooxyethyl)thiazole; 4-Amino-2-methyl-5-(phosphooxymethyl)pyrimidine; 4-Amino-5-hydroxymethyl-2-methylpyrimidine diphosphate; Thiamine aldehyde; 1-Deoxy-D-xylulose 5-phosphate; Iminoglycine; Sulfur-carrier protein; [Enzyme]-cysteine; [Enzyme]-S-sulfanylcysteine; Adenylyl-[sulfur-carrier protein]; Thiocarboxy-[sulfur-carrier protein]; N-Formyl-4-amino-5-aminomethyl-2-methylpyrimidine; 2-[(2R,5Z)-2-Carboxy-4-methylthiazol-5(2H)-ylidene]ethyl phosphate; 2-(2-Carboxy-4-methylthiazol-5-yl)ethyl phosphate; 4-Amino-5-aminomethyl-2-methylpyrimidine; ADP-5-ethyl-4-methylthiazole-2-carboxylate

## Related pathways
* Glycolysis / Gluconeogenesis; Purine metabolism; Glycine, serine and threonine metabolism; Cysteine and methionine metabolism; Phenylalanine, tyrosine and tryptophan biosynthesis; Vitamin B6 metabolism
